L-proline biosynthesis in Roseomonas mucosa

Class: Amino-acid biosynthesis. Proteins placed by automatic annotation (unreviewed entries).

Sub-pathway: L-glutamate 5-semialdehyde from L-glutamate
Step 1 of 2: glutamate 5-kinase (EC 2.7.2.11). Genes: proB (APZ41_006290, A0A1S8D945)
  L-glutamate + ATP = L-glutamyl 5-phosphate + ADP [RHEA:14877]
Step 2 of 2: glutamate-5-semialdehyde dehydrogenase (EC 1.2.1.41). Genes: proA (APZ41_002445, A0A1S8DB59)
  L-glutamate 5-semialdehyde + phosphate + NADP(+) = L-glutamyl 5-phosphate + NADPH + H(+) [RHEA:19541]

Sub-pathway: L-proline from L-glutamate 5-semialdehyde
Step 1 of 1: pyrroline-5-carboxylate reductase (EC 1.5.1.2). Genes: proC (APZ41_014780, A0A1S8D359)
  L-proline + NADP(+) = (S)-1-pyrroline-5-carboxylate + NADPH + 2 H(+) [RHEA:14109]
  L-proline + NAD(+) = (S)-1-pyrroline-5-carboxylate + NADH + 2 H(+) [RHEA:14105]
